A KEGG organism pathway
Organism: Pseudoalteromonas tetraodonis (Prokaryotes > Bacteria > other Gammaproteobacteria > Pseudoalteromonas)
Projected from a reference pathway through KEGG orthologs, so not all of it need apply to this organism.

Reaction sequence 1:
1. Oxaloacetate + Propanoyl-CoA <=> 2-Methylcitrate. 2-Methylcitrate + CoA <=> Propanoyl-CoA + Oxaloacetate + H2O (R00931, EC 2.3.3.5). Catalysed by 2-methylcitrate synthase: prpC (PTET_a1484).
2. 2-Methylcitrate => 2-Methyl-trans-aconitate. 2-Methylcitrate <=> 2-Methyl-trans-aconitate + H2O (R11263, EC 4.2.1.117). Catalysed by 2-methylcitrate dehydratase (2-methyl-trans-aconitate forming): acnA (PTET_a1485).
3. 2-Methyl-trans-aconitate <=> (Z)-But-2-ene-1,2,3-tricarboxylate (R11264, EC 5.3.3.-). Catalysed by 2-methylaconitate isomerase: PTET_a1486.
4. (Z)-But-2-ene-1,2,3-tricarboxylate <=> (2S,3R)-3-Hydroxybutane-1,2,3-tricarboxylate. (2S,3R)-3-Hydroxybutane-1,2,3-tricarboxylate <=> (Z)-But-2-ene-1,2,3-tricarboxylate + H2O (R04425, EC 4.2.1.99). Catalysed by aconitate hydratase 2 / 2-methylisocitrate dehydratase: acnB (PTET_a0210), acnB (PTET_a1515); aconitate hydratase A / 2-methylisocitrate dehydratase: acnA (PTET_a0179).
5. (2S,3R)-3-Hydroxybutane-1,2,3-tricarboxylate <=> Succinate. (2S,3R)-3-Hydroxybutane-1,2,3-tricarboxylate <=> Pyruvate + Succinate (R00409, EC 4.1.3.30). Catalysed by isocitrate/methylisocitrate lyase: aceA (PTET_b0085); methylisocitrate lyase: prpB (PTET_a1483).
6. Succinate => Fumarate. Quinone + Succinate <=> Hydroquinone + Fumarate (R02164, EC 1.3.5.1). Catalysed by succinate dehydrogenase flavoprotein subunit: sdhA (PTET_a1872); succinate dehydrogenase iron-sulfur subunit: sdhB (PTET_a1871); succinate dehydrogenase cytochrome b subunit: sdhC (PTET_a1874); succinate dehydrogenase membrane anchor subunit: sdhD (PTET_a1873).
7. Fumarate => (S)-Malate. (S)-Malate <=> Fumarate + H2O (R01082, EC 4.2.1.2). Catalysed by fumarate hydratase, class I: fumA (PTET_a2132); fumarate hydratase, class II: fumC (PTET_a0051).
8. (S)-Malate => Oxaloacetate. (S)-Malate + NAD+ <=> Oxaloacetate + NADH + H+ (R00342, EC 1.1.1.37). Catalysed by malate dehydrogenase: mdh (PTET_a3079).

Further reactions:
* Propenoyl-CoA <=> 3-Hydroxypropionyl-CoA. 3-Hydroxypropionyl-CoA <=> Propenoyl-CoA + H2O (R03045, EC 4.2.1.17). Catalysed by 3-hydroxyacyl-CoA dehydrogenase / enoyl-CoA hydratase / 3-hydroxybutyryl-CoA epimerase: fadJ (PTET_a1175); 3-hydroxyacyl-CoA dehydrogenase / enoyl-CoA hydratase / 3-hydroxybutyryl-CoA epimerase / enoyl-CoA isomerase: fadB (PTET_a0012).
* 3-Oxopropanoate => Acetyl-CoA. 3-Oxopropanoate + CoA + NAD+ <=> Acetyl-CoA + CO2 + NADH + H+ (R00705, EC 1.2.1.18, 1.2.1.27). Catalysed by malonate-semialdehyde dehydrogenase (acetylating) / methylmalonate-semialdehyde dehydrogenase: mmsA (PTET_a1740).
* 3-Oxopropanoate => Acetyl-CoA. 3-Oxopropanoate + CoA + NADP+ <=> Acetyl-CoA + CO2 + NADPH + H+ (R00706, EC 1.2.1.18). Catalysed by malonate-semialdehyde dehydrogenase (acetylating) / methylmalonate-semialdehyde dehydrogenase: mmsA.
* Propanoyl-CoA <=> Propionyladenylate. Propionyladenylate + CoA <=> AMP + Propanoyl-CoA (R00926, EC 6.2.1.1, 6.2.1.17). Catalysed by acetyl-CoA synthetase: acs (PTET_a2672); propionyl-CoA synthetase: prpE (PTET_a2842).
* Propionyladenylate <=> Propanoate. ATP + Propanoate <=> Diphosphate + Propionyladenylate (R01354, EC 6.2.1.1, 6.2.1.17). Catalysed by acetyl-CoA synthetase: acs; propionyl-CoA synthetase: prpE.
* Propanoyl phosphate <=> Propanoyl-CoA. Propanoyl-CoA + Orthophosphate <=> Propanoyl phosphate + CoA (R00921, EC 2.3.1.8). Catalysed by phosphate acetyltransferase: pta (PTET_a1569).
* Thiamin diphosphate + 2-Oxobutanoate => 2-(alpha-Hydroxypropyl)thiamine diphosphate. 2-Oxobutanoate + Thiamin diphosphate <=> 2-(alpha-Hydroxypropyl)thiamine diphosphate + CO2 (R10996, EC 1.2.4.4). Catalysed by 2-oxoisovalerate dehydrogenase E1 component subunit alpha: bkdA1 (PTET_a1856); 2-oxoisovalerate dehydrogenase E1 component subunit beta: bkdA2 (PTET_a1855).
* 2-(alpha-Hydroxypropyl)thiamine diphosphate + Enzyme N6-(lipoyl)lysine <=> Enzyme N6-(S-propyldihydrolipoyl)lysine + Thiamin diphosphate (R10997, EC 1.2.4.4). Catalysed by 2-oxoisovalerate dehydrogenase E1 component subunit alpha: bkdA1; 2-oxoisovalerate dehydrogenase E1 component subunit beta: bkdA2.
* Enzyme N6-(S-propyldihydrolipoyl)lysine => Enzyme N6-(dihydrolipoyl)lysine + Propanoyl-CoA. Propanoyl-CoA + Enzyme N6-(dihydrolipoyl)lysine <=> CoA + Enzyme N6-(S-propyldihydrolipoyl)lysine (R10998, EC 2.3.1.168). Catalysed by 2-oxoisovalerate dehydrogenase E2 component (dihydrolipoyl transacylase): bkdB (PTET_a1854).
* Enzyme N6-(dihydrolipoyl)lysine => Enzyme N6-(lipoyl)lysine. Enzyme N6-(dihydrolipoyl)lysine + NAD+ <=> Enzyme N6-(lipoyl)lysine + NADH + H+ (R07618, EC 1.8.1.4). Catalysed by dihydrolipoyl dehydrogenase: pdhD (PTET_a2607), pdhD (PTET_a3087).
* Propanoate <=> Propanoyl phosphate. ATP + Propanoate <=> ADP + Propanoyl phosphate (R01353, EC 2.7.2.1). Catalysed by acetate kinase: ackA (PTET_a1570).
* Propenoyl-CoA => Propanoyl-CoA. Propanoyl-CoA + NADP+ <=> Propenoyl-CoA + NADPH + H+ (R00919, EC 1.3.1.-). Catalysed by acrylyl-CoA reductase (NADPH): adh (PTET_a1766).
* Acetyl-CoA => Malonyl-CoA. ATP + Acetyl-CoA + HCO3- <=> ADP + Orthophosphate + Malonyl-CoA (R00742, EC 6.4.1.2). Catalysed by acetyl-CoA carboxylase, biotin carboxylase subunit: accC (PTET_a3238); acetyl-CoA carboxylase carboxyl transferase subunit alpha: accA (PTET_a2353); acetyl-CoA carboxylase carboxyl transferase subunit beta: accD (PTET_a2439); acetyl-CoA carboxylase biotin carboxyl carrier protein: accB (PTET_a3240).
* (S)-Methylmalonate semialdehyde => Propanoyl-CoA. (S)-Methylmalonate semialdehyde + CoA + NAD+ <=> Propanoyl-CoA + CO2 + NADH + H+ (R00935, EC 1.2.1.27). Catalysed by malonate-semialdehyde dehydrogenase (acetylating) / methylmalonate-semialdehyde dehydrogenase: mmsA.
* Succinate <=> Succinyl-CoA. ATP + Succinate + CoA <=> ADP + Orthophosphate + Succinyl-CoA (R00405, EC 6.2.1.5). Catalysed by succinyl-CoA synthetase alpha subunit: sucD (PTET_a1867); succinyl-CoA synthetase beta subunit: sucC (PTET_a1868).
* Glycerone phosphate => Methylglyoxal. Glycerone phosphate <=> Methylglyoxal + Orthophosphate (R01016, EC 4.2.3.3). Catalysed by methylglyoxal synthase: mgsA (PTET_a1087).
* Methylglyoxal => Hydroxyacetone. Methylglyoxal + NADPH + H+ <=> Hydroxyacetone + NADP+ (R02528, EC 1.1.1.-). Catalysed by NADP-dependent alcohol dehydrogenase: yqhD (PTET_a2829).

The pathway described above: Propanoate metabolism - Pseudoalteromonas tetraodonis
KEGG pathway ptd00640
Class: Metabolism > Carbohydrate metabolism

Modules complete in this genome:
* Methylcitrate cycle (M00982)
